Redox homeostasis > ascorbate-based redox regulation > ascorbate metabolism > L-galactose biosynthesis pathway > phosphomannose isomerase (PMI)
Pisum sativum, MapMan bin assignment (PLAZA 5.0)

Identifier: 10.5.6.1.1
Parent bin: Redox homeostasis > ascorbate-based redox regulation > ascorbate metabolism > L-galactose biosynthesis pathway

Genes assigned to this bin (2):
- Psat3g205480
- Psat5g114400
